Gut microbiome atlas model msp_0937: Cysteine and methionine metabolism
Organism: unclassified Sutterellaceae (metagenomic species pangenome msp_0937)
25 reactions.
The model file names no subsystems; reactions are grouped by the subsystem or pathway that their identifiers have in BiGG, VMH, KEGG or MetaCyc, so a group may be only a fragment of its pathway.

reaction | equation | compartment | EC | gene rule | PMID
rxn00423: serine O-acetyltransferase | Acetyl-CoA + L-Serine => CoA + O-Acetyl-L-serine | cytosol | 2.3.1.30 | - | -
rxn00649: O3-Acetyl-L-serine acetate-lyase (adding hydrogen sulfide) | H2S + O-Acetyl-L-serine => Acetate + H+ + L-Cysteine | cytosol | 2.5.1.47, 2.5.1.65, 4.2.99.8 | - | -
rxn00566: L-Cysteine L-homocysteine-lyase (deaminating) | H2O + L-Cysteine => NH3 + Pyruvate + H2S | cytosol | 4.1.99.1, 4.4.1.1, 4.4.1.8 | - | -
rxn01735: L-Cystine Lysteine-lyase (deaminating) | H2O + L-Cystine <=> NH3 + Pyruvate + Thiocysteine | cytosol | 4.4.1.1, 4.4.1.8 | - | -
rxn00952: O-Acetyl-L-homoserine acetate-lyase (adding methanethiol) | H2S + O-Acetyl-L-homoserine => Acetate + H+ + Homocysteine | cytosol | 2.5.1.49, 4.2.99.8, 4.2.99.10 | - | -
rxn00141: S-Adenosyl-L-homocysteine hydrolase | Adenosine + Homocysteine => H2O + S-Adenosyl-homocysteine | cytosol | 3.3.1.1 | - | -
rxn00143: S-Adenosyl-L-homocysteine homocysteinylribohydrolase | H2O + S-Adenosyl-homocysteine <=> Adenine + S-Ribosylhomocysteine | cytosol | 3.2.2.9 | - | -
rxn01022: 5'-Methylthioadenosine:orthophosphate | Phosphate + H+ + 5-Methylthioadenosine <=> Adenine + methylthioribose-1-phosphate | cytosol | 2.4.2.28 | - | -
rxn03057: 5-Methylthio-5-deoxy-D-ribose-1-phosphate ketol-isomerase | methylthioribose-1-phosphate <=> methylthioribulose-1-phosphate | cytosol | 5.3.1.23 | - | -
rxn05104: S-Methyl-5-thio-D-ribulose-1-phosphate hydro-lyase | methylthioribulose-1-phosphate => H2O + 2,3-diketo5-methylthio-1-phosphopentane | cytosol | 4.2.1.109 | - | -
rxn00693: 5-Methyltetrahydrofolate:L-homocysteine S-methyltransferase | 5-Methyltetrahydrofolate + Homocysteine => L-Methionine + Tetrahydrofolate | cytosol | 2.1.1.13, 2.1.1.14 | - | -
rxn00126: ATP:L-methione S-adenosyltransferase | H2O + ATP + L-Methionine <=> Phosphate + PPi + S-Adenosyl-L-methionine | cytosol | 2.5.1.6 | - | -
rxn00127: S-Adenosyl-L-methionine carboxy-lyase | S-Adenosyl-L-methionine + H+ => CO2 + S-Adenosylmethioninamine | cytosol | 4.1.1.50 | - | -
rxn01406: S-Adenosylmethioninamine:putrescine 3-aminopropyltransferase | Putrescine + S-Adenosylmethioninamine => H+ + 5-Methylthioadenosine + Spermidine | cytosol | 2.5.1.16 | - | -
rxn02061: S-Adenosylmethioninamine:putrescine 3-aminopropyltransferase | Spermidine + S-Adenosylmethioninamine => H+ + 5-Methylthioadenosine + Spermine | cytosol | 2.5.1.16, 2.5.1.22 | - | -
rxn05108: 2-keto-4-methylthiobutyrate transamination | L-Glutamate + 4-methylthio 2-oxobutyrate <=> 2-Oxoglutarate + L-Methionine | cytosol | 2.6.1.5, 2.6.1.57 | - | -
rxn00647: L-Cysteine:2-oxoglutarate aminotransferase | 2-Oxoglutarate + L-Cysteine <=> L-Glutamate + Mercaptopyruvate | cytosol | 2.6.1.3, 2.6.1.1 | - | -
rxn01757: L-Cysteate:2-oxoglutarate aminotransferase | 2-Oxoglutarate + L-Cysteate <=> L-Glutamate + 3-Sulfopyruvate | cytosol | 2.6.1.1 | - | -
rxn01906: 3-Sulfino-L-alanine:2-oxoglutarate aminotransferase | L-Glutamate + 3-Sulfinopyruvate => 2-Oxoglutarate + 3-Sulfinoalanine | cytosol | 2.6.1.1 | - | -
rxn02229: 3-Mercaptopyruvate:cyanide sulfurtransferase | Sulfite + Mercaptopyruvate => Pyruvate + H+ + H2S2O3 | cytosol | 2.8.1.2 | - | -
rxn06078: O-Acetyl-L-homoserine acetate-lyase (adding methanethiol) | H2S2O3 + O-Acetyl-L-homoserine + trdrd => Acetate + Sulfite + Homocysteine + trdox | cytosol | 2.5.1.49 | - | -
rxn03052: 5-Methyltetrahydropteroyltri-L-glutamate:L-homocysteine | 5-Methyltetrahydropteroyltri-L-glutamate + Homocysteine => L-Methionine + Tetrahydropteroyltri-L-glutamate | cytosol | 2.1.1.14 | - | -
rxn00426: L-Serine hydro-lyase (deaminating) | L-Serine <=> H2O + Dehydroalanine | cytosol | 4.3.1.17 | - | -
rxn01303: Acetyl-CoA:L-homoserine O-acetyltransferase | Acetyl-CoA + L-Homoserine => CoA + O-Acetyl-L-homoserine | cytosol | 2.3.1.31 | - | -
rxn01304: Succinyl-CoA:L-homoserine O-succinyltransferase | Succinyl-CoA + L-Homoserine => CoA + O-Succinyl-L-homoserine | cytosol | 2.3.1.46 | - | -